Organism: Rhodoplanes elegans. Proteins placed by automatic annotation (unreviewed entries).

Sub-pathway: sirohydrochlorin from precorrin-2
Step 1 of 1: precorrin-2 dehydrogenase (EC 1.3.1.76). Genes: CH338_29525 (A0A327JP69), CH338_02515 (A0A327KU98)
  precorrin-2 + NAD(+) = sirohydrochlorin + NADH + 2 H(+) [RHEA:15613]

Not placed at a step:
Other members. Genes: cobA (CH338_13275, A0A327KL61)

Pathway: siroheme biosynthesis (porphyrin-containing compound metabolism) in Rhodoplanes elegans.
